Organism: Tarenaya hassleriana
Source: MapMan bin assignment (PLAZA 5.0)

Genes assigned to this bin (3):
- THA.LOC104813896
- THA.LOC104818358
- THA.LOC104818365

MapMan bin: Amino acid metabolism > biosynthesis > pyruvate family > pyruvate-derived amino acids > leucine > 2-isopropylmalate synthase
Identifier: 4.1.3.2.5.1
Parent bin: Amino acid metabolism > biosynthesis > pyruvate family > pyruvate-derived amino acids > leucine
